Cellular respiration > oxidative phosphorylation > NADH dehydrogenase complex > non-core modules > beta subcomplex > component NDUFB10
Medicago truncatula, MapMan bin assignment (PLAZA 5.0)

Identifier: 2.4.1.4.2.8
Parent bin: Cellular respiration > oxidative phosphorylation > NADH dehydrogenase complex > non-core modules > beta subcomplex

Genes assigned to this bin (1):
- Medtr6g084520
